L-histidine biosynthesis in Actinoplanes teichomyceticus

Class: Amino-acid biosynthesis. Proteins placed by automatic annotation (unreviewed entries).

Sub-pathway: L-histidine from 5-phospho-alpha-D-ribose 1-diphosphate
Step 1 of 9: ATP phosphoribosyltransferase (EC 2.4.2.17). Genes: FHX34_106208 (A0A561VIN1), hisG (FHX34_104429, A0A561VRB2)
  1-(5-phospho-beta-D-ribosyl)-ATP + diphosphate = 5-phospho-alpha-D-ribose 1-diphosphate + ATP [RHEA:18473]
Step 2 of 9: phosphoribosyl-ATP diphosphatase (EC 3.6.1.31). Genes: hisE (FHX34_104430, A0A561VR98)
  1-(5-phospho-beta-D-ribosyl)-ATP + H2O = 1-(5-phospho-beta-D-ribosyl)-5'-AMP + diphosphate + H(+) [RHEA:22828]
Step 3 of 9: phosphoribosyl-AMP cyclohydrolase (EC 3.5.4.19); phosphoribosyl-ATP diphosphatase (EC 3.6.1.31). Genes: hisI (FHX34_102474, A0A561WJ69)
  1-(5-phospho-beta-D-ribosyl)-5'-AMP + H2O = 1-(5-phospho-beta-D-ribosyl)-5-[(5-phospho-beta-D-ribosylamino)methylideneamino]imidazole-4-carboxamide [RHEA:20049]
  1-(5-phospho-beta-D-ribosyl)-ATP + H2O = 1-(5-phospho-beta-D-ribosyl)-5'-AMP + diphosphate + H(+) [RHEA:22828]
Step 4 of 9: 1-(5-phosphoribosyl)-5-[(5-phosphoribosylamino)methylideneamino]imidazole-4-carboxamide isomerase (EC 5.3.1.16). Genes: hisA (FHX34_102457, A0A561WJ59)
  1-(5-phospho-beta-D-ribosyl)-5-[(5-phospho-beta-D-ribosylamino)methylideneamino]imidazole-4-carboxamide = 5-[(5-phospho-1-deoxy-D-ribulos-1-ylimino)methylamino]-1-(5-phospho-beta-D-ribosyl)imidazole-4-carboxamide [RHEA:15469]
Step 5 of 9: imidazole glycerol-phosphate synthase (EC 4.3.2.10). Genes: hisF (FHX34_102458, A0A561WJ65)
  5-[(5-phospho-1-deoxy-D-ribulos-1-ylimino)methylamino]-1-(5-phospho-beta-D-ribosyl)imidazole-4-carboxamide + L-glutamine = D-erythro-1-(imidazol-4-yl)glycerol 3-phosphate + 5-amino-1-(5-phospho-beta-D-ribosyl)imidazole-4-carboxamide + L-glutamate + H(+) [RHEA:24793]
Step 5 of 9: imidazole glycerol-phosphate synthase (EC 4.3.2.10); glutaminase (EC 3.5.1.2). Genes: hisH (FHX34_102455, A0A561WJ97)
  5-[(5-phospho-1-deoxy-D-ribulos-1-ylimino)methylamino]-1-(5-phospho-beta-D-ribosyl)imidazole-4-carboxamide + L-glutamine = D-erythro-1-(imidazol-4-yl)glycerol 3-phosphate + 5-amino-1-(5-phospho-beta-D-ribosyl)imidazole-4-carboxamide + L-glutamate + H(+) [RHEA:24793]
  L-glutamine + H2O = L-glutamate + NH4(+) [RHEA:15889]
Step 6 of 9: imidazoleglycerol-phosphate dehydratase (EC 4.2.1.19). Genes: hisB (FHX34_102454, A0A561WJ48)
  D-erythro-1-(imidazol-4-yl)glycerol 3-phosphate = 3-(imidazol-4-yl)-2-oxopropyl phosphate + H2O [RHEA:11040]
Step 7 of 9: histidinol-phosphate transaminase (EC 2.6.1.9). Genes: hisC (FHX34_102453, A0A561WJ45)
  L-histidinol phosphate + 2-oxoglutarate = 3-(imidazol-4-yl)-2-oxopropyl phosphate + L-glutamate [RHEA:23744]
Step 8 of 9: histidinol-phosphatase (EC 3.1.3.15). Genes: FHX34_101625 (A0A561WP74)
  L-histidinol phosphate + H2O = L-histidinol + phosphate [RHEA:14465]
Step 9 of 9: histidinol dehydrogenase (EC 1.1.1.23). Genes: hisD (FHX34_102452, A0A561WJB1)
  L-histidinol + 2 NAD(+) + H2O = L-histidine + 2 NADH + 3 H(+) [RHEA:20641]
